A KEGG organism pathway
Organism: Globicephala melas (long-finned pilot whale) (Eukaryotes > Animals > Mammals > Artiodactyla)
Projected from a reference pathway through KEGG orthologs, so not all of it need apply to this organism.

Interactions and regulation (reference wiring, genes placed by orthology)
APAF1 activates CASP9.
CASP9 activates CASP3.
CASP1 activates BID.
TARDBP inhibits NDUFV1 group (NDUFV1, NDUFV2, NDUFV3, NDUFA1, NDUFA2, NDUFA3, COXFA4, COXFA4L2, NDUFA5, NDUFA6, NDUFA7, NDUFA8, NDUFA9, NDUFA10, NDUFAB1, NDUFA11, NDUFA12, NDUFA13, NDUFB2, NDUFB3, NDUFB4, NDUFB5, NDUFB7, NDUFB8, NDUFB9, NDUFB10, NDUFB11, NDUFS1, NDUFS2, NDUFS3, NDUFS4, NDUFS5, NDUFS6, NDUFS7, NDUFS8, NDUFC1, NDUFC2).
BCL2L1/115851257 [BCL2L1] has lost its interaction with 115844869 [CYC].
115844869 [CYC] activates CASP9.
BAX indirectly activates 115844869 [CYC].
BAD indirectly activates 115844869 [CYC].
BCL2 binds SOD1.
SOD1 activates Superoxide/Hydrogen peroxide/Peroxynitrite.
SOD1 inhibits BCL2, TOMM40L/TOMM40 and VDAC1.
SOD1 indirectly inhibits SDHA group (SDHA, SDHB, SDHC, SDHD, 115867712 [SDHD]) and COX4I2 group (COX4I2, COX4I1, COX5A, COX5B, COX6A1, COX6A2, COX6B2, COX6B1, COX7A2L, COX7A2, COX7A1, COX7B, COX7B2, COX7C, COX8A, COX8C, 132597643 [COX8]).
Superoxide/Hydrogen peroxide/Peroxynitrite inhibits SLC1A2.
BCL2 has lost its interaction with 115844869 [CYC].
ALS2 binds RAC1.
ALS2 has lost its interaction with RAB5A.
NOS2 activates Nitric oxide.
The complex of TBK1 + TANK activates SMCR8 by phosphorylation.
The complex of TBK1 + TANK has lost its interaction with OPTN and SQSTM1.
SQSTM1 has lost its interaction with MAP1LC3A/MAP1LC3B/MAP1LC3C.
OPTN has lost its interaction with MAP1LC3A/MAP1LC3B/MAP1LC3C.
MTOR inhibits the complex of ULK1/ULK2 + ATG13 + RB1CC1 + ATG101 by phosphorylation.
The complex of C9orf72 + WDR41 + SMCR8 activates RAB8A/RAB39B.
RAB1A has lost its interaction with C9orf72.
C9orf72 has lost its interaction with the complex of ULK1/ULK2 + ATG13 + RB1CC1 + ATG101.
AMBRA1 activates the complex of BECN1/BECN2 + PIK3R4 + NRBF2/115866580 [NRBF2] + PIK3C3 + ATG14 by phosphorylation.
The complex of BECN1/BECN2 + PIK3R4 + NRBF2/115866580 [NRBF2] + PIK3C3 + ATG14 activates 1-Phosphatidyl-1D-myo-inositol 3-phosphate.
1-Phosphatidyl-1D-myo-inositol 3-phosphate activates WIPI1/WIPI2.
ATG2A/ATG2B binds WIPI1/WIPI2.
SOD1 inhibits the complex of PSMA6 group (PSMA6, PSMA2, PSMA4, PSMA7, PSMA8, PSMA5, PSMA1, PSMA3, PSMB6, PSMB7, PSMB3, PSMB2, PSMB5, PSMB1, PSMB4) + PSMC2 group (PSMC2, PSMC1, PSMC4, PSMC6, PSMC3, PSMC5, PSMD2, PSMD1, PSMD3, PSMD12, PSMD11, PSMD6, PSMD7, PSMD13, PSMD4, PSMD14, PSMD8, ADRM1, SEM1) by phosphorylation.
SOD1 has lost its interaction with PPP3CC group (PPP3CC, PPP3CB, PPP3CA, PPP3R1).
SOD1 inhibits DERL1.
PPP3CC group has lost its interaction with TARDBP.
TARDBP indirectly inhibits the complex of PSMA6 group + PSMC2 group.
The complex of ULK1/ULK2 + ATG13 + ATG101 activates the complex of BECN1/BECN2 + PIK3R4 + NRBF2/115866580 [NRBF2] + PIK3C3 + ATG14 by phosphorylation.
NCBP1 binds RNA.
ALYREF binds RNA.
NXT2/NXT1 binds RNA.
SRSF3/SRSF7 binds RNA.
HDAC6 activates TARDBP by ubiquitination.
TARDBP has lost its interaction with RNA.
FUS has lost its interaction with RNA.
ATXN2/ATXN2L has lost its interaction with RNA.
HNRNPA2B1 group (HNRNPA2B1, 115841653 [HNRNPA1_3], 115850186 [HNRNPA1_3], 115865742 [HNRNPA1_3], 132597905 [HNRNPA1_3]) has lost its interaction with RNA.
L-Glutamate activates GRIA1 group (GRIA1, GRIA2, GRIN1, GRIN2A, GRIN2B, GRIN2C, GRIN2D).
SOD1 inhibits HSPA5 by phosphorylation.
HSPA5 inhibits ATF6, ERN1 and EIF2AK3 by phosphorylation.
ERN1 activates XBP1 and TRAF2.
TRAF2 activates MAP3K5.
ATF6 induces expression of DDIT3.
EIF2AK3 activates EIF2S1.
EIF2S1 activates ATF4.
ATF4 induces expression of DDIT3.
CHCHD10 has lost its interaction with TARDBP.
VAPB inhibits ATF6 by phosphorylation.
TNF activates TNFRSF1A/TNFRSF1B.
TNFRSF1A/TNFRSF1B activates DAXX.
DAXX activates MAP3K5.
MAP3K5 activates MAP2K3 and MAP2K6 by phosphorylation.
MAP2K6 activates MAPK11 group (MAPK11, MAPK12, MAPK13, MAPK14) by phosphorylation.
MAPK11 group phosphorylates NEFL, NEFM and NEFH.
NEFH inhibits KIF5B group (KIF5B, KIF5C, KIF5A, KLC2, KLC4, KLC3).
NEFM inhibits KIF5B group.
NEFL inhibits KIF5B group.
MAP2K3 activates MAPK11 group by phosphorylation.
NOS1 activates Nitric oxide.
NRG1/NRG2/NRG3 has lost its interaction with ERBB4.
Copper activates SOD1.
SOD1 activates Hydrogen peroxide.
GPX3 group (GPX3, GPX8, GPX2, GPX1, GPX7) activates H2O.
CAT activates H2O.
SOD1 activates Hydroxyl radical.
Hydroxyl radical inhibits NEFL, NEFM and NEFH.
SOD1 inhibits NEFL.
PRPH binds NEFL, NEFM and NEFH.
SOD1 inhibits the complex of HAP1 + DCTN1 group (DCTN1, DCTN2, DCTN3, DCTN4, DCTN5, DCTN6, ACTR1B, ACTR1A, ACTR10, 115852050 [DCTN6], 115853423 [ACTR10]) + DNAH6 group (DNAH6, DNAH17, DNAH7, DNAH5, DNAH11, DNAH10, DNAH9, DNAH2, DNAH1, DNAH8, DNAH3, DNAI1, DNAI2, DNAL1, DNAL4).

Genes
SDHA (115853158): succinate dehydrogenase (ubiquinone) flavoprotein subunit [K00234; EC 1.3.5.1]
SDHB (115863795): succinate dehydrogenase (ubiquinone) iron-sulfur subunit [K00235; EC 1.3.5.1]
SDHC (115844790): succinate dehydrogenase (ubiquinone) cytochrome b560 subunit [K00236]
SDHD (115842243): succinate dehydrogenase (ubiquinone) membrane anchor subunit [K00237]
115867712: succinate dehydrogenase (ubiquinone) membrane anchor subunit [K00237]
UQCRFS1 (115862544): ubiquinol-cytochrome c reductase iron-sulfur subunit [K00411; EC 7.1.1.8]
CYC1 (115863356): ubiquinol-cytochrome c reductase cytochrome c1 subunit [K00413]
UQCRC1 (115858820): ubiquinol-cytochrome c reductase core subunit 1 [K00414]
UQCRC2 (115861075): ubiquinol-cytochrome c reductase core subunit 2 [K00415]
UQCRH (115860368): ubiquinol-cytochrome c reductase subunit 6 [K00416]
UQCRQ (115860141): ubiquinol-cytochrome c reductase subunit 8 [K00418]
UQCR10 (115855459): ubiquinol-cytochrome c reductase subunit 9 [K00419]
UQCR11 (115846616): ubiquinol-cytochrome c reductase subunit 10 [K00420]
GPX3 (115840779): glutathione peroxidase [K00432; EC 1.11.1.9]
GPX8 (115845376): glutathione peroxidase [K00432; EC 1.11.1.9]
GPX2 (115852402): glutathione peroxidase [K00432; EC 1.11.1.9]
GPX1 (115858856): glutathione peroxidase [K00432; EC 1.11.1.9]
GPX7 (115860417): glutathione peroxidase [K00432; EC 1.11.1.9]
PIK3C3 (115845781): (RefSeq) phosphatidylinositol 3-kinase catalytic subunit type 3 isoform X1 [K00914; EC 2.7.1.137]
CASP1 (115841672): (RefSeq) caspase-1 [K01370; EC 3.4.22.36]
APAF1 (115852978): apoptotic protease-activating factor [K02084]
ATP5PB (115859729): F-type H+-transporting ATPase subunit b [K02127]
ATP5MC1 (115843640): F-type H+-transporting ATPase subunit c [K02128]
ATP5MC3 (115849797): F-type H+-transporting ATPase subunit c [K02128]
ATP5MC2 (115858670): F-type H+-transporting ATPase subunit c [K02128]
ATP5PF (115865875): F-type H+-transporting ATPase subunit 6 [K02131]
ATP5F1A (115859221): F-type H+-transporting ATPase subunit alpha [K02132]
ATP5F1B (115858590): F-type H+-transporting ATPase subunit beta [K02133; EC 7.1.2.2]
ATP5F1D (115846644): F-type H+-transporting ATPase subunit delta [K02134]
ATP5F1E (115844448): F-type H+-transporting ATPase subunit epsilon [K02135]
115858379: F-type H+-transporting ATPase subunit epsilon [K02135]
ATP5F1C (115842220): F-type H+-transporting ATPase subunit gamma [K02136]
ATP5PO (115865793): F-type H+-transporting ATPase subunit O [K02137]
ATP5PD (115842605): F-type H+-transporting ATPase subunit d [K02138]
BAD (115840597): Bcl-2-antagonist of cell death [K02158]
BAX (115862184): apoptosis regulator BAX [K02159]
BCL2 (115859314): apoptosis regulator Bcl-2 [K02161]
CASP3 (115839337): caspase 3 [K02187; EC 3.4.22.56]
COX4I2 (115839363): cytochrome c oxidase subunit 4 [K02263]
COX4I1 (115856718): cytochrome c oxidase subunit 4 [K02263]
COX5A (115862792): cytochrome c oxidase subunit 5a [K02264]
COX5B (115843148): cytochrome c oxidase subunit 5b [K02265]
COX6A1 (115855367): cytochrome c oxidase subunit 6a [K02266]
COX6A2 (115861244): cytochrome c oxidase subunit 6a [K02266]
COX6B2 (115850101): cytochrome c oxidase subunit 6b [K02267]
COX6B1 (115862661): cytochrome c oxidase subunit 6b [K02267]
COX7A2L (115854081): cytochrome c oxidase subunit 7a [K02270]
COX7A2 (115854773): cytochrome c oxidase subunit 7a [K02270]
COX7A1 (115862651): cytochrome c oxidase subunit 7a [K02270]
COX7B (115848723): cytochrome c oxidase subunit 7b [K02271]
COX7B2 (115865603): cytochrome c oxidase subunit 7b [K02271]
COX7C (115847389): cytochrome c oxidase subunit 7c [K02272]
COX8A (115840604): cytochrome c oxidase subunit 8 [K02273]
COX8C (115851081): cytochrome c oxidase subunit 8 [K02273]
132597643: cytochrome c oxidase subunit 8 [K02273]
DAXX (115860832): death-associated protein 6 [K02308]
PSMA1 (115839595): 20S proteasome subunit alpha 6 [K02725; EC 3.4.25.1]
PSMA2 (115860921): 20S proteasome subunit alpha 2 [K02726; EC 3.4.25.1]
PSMA3 (115852341): 20S proteasome subunit alpha 7 [K02727; EC 3.4.25.1]
PSMA4 (115862746): 20S proteasome subunit alpha 3 [K02728; EC 3.4.25.1]
PSMA5 (115859689): 20S proteasome subunit alpha 5 [K02729; EC 3.4.25.1]
PSMA6 (115852217): 20S proteasome subunit alpha 1 [K02730; EC 3.4.25.1]
PSMA7 (115844518): (RefSeq) proteasome subunit alpha type-7 [K02731; EC 3.4.25.1]
PSMA8 (115863550): (RefSeq) proteasome subunit alpha-type 8 isoform X2 [K02731; EC 3.4.25.1]
PSMB1 (115851218): 20S proteasome subunit beta 6 [K02732; EC 3.4.25.1]
PSMB2 (115860079): 20S proteasome subunit beta 4 [K02734; EC 3.4.25.1]
PSMB3 (115843784): 20S proteasome subunit beta 3 [K02735; EC 3.4.25.1]
PSMB4 (115847007): 20S proteasome subunit beta 7 [K02736; EC 3.4.25.1]
PSMB5 (115852116): 20S proteasome subunit beta 5 [K02737; EC 3.4.25.1]
PSMB6 (115856147): 20S proteasome subunit beta 1 [K02738; EC 3.4.25.1]
PSMB7 (115854491): 20S proteasome subunit beta 2 [K02739; EC 3.4.25.1]
PSMD2 (115856055): 26S proteasome regulatory subunit N1 [K03028]
PSMD4 (115846979): 26S proteasome regulatory subunit N10 [K03029]
PSMD14 (115851019): 26S proteasome regulatory subunit N11 [K03030]
PSMD8 (115862482): 26S proteasome regulatory subunit N12 [K03031]
PSMD1 (115863331): 26S proteasome regulatory subunit N2 [K03032]
PSMD3 (115843819): 26S proteasome regulatory subunit N3 [K03033]
PSMD12 (115845454): 26S proteasome regulatory subunit N5 [K03035]
PSMD11 (115856106): 26S proteasome regulatory subunit N6 [K03036]
PSMD6 (115859054): 26S proteasome regulatory subunit N7 [K03037]
PSMD7 (115856875): 26S proteasome regulatory subunit N8 [K03038]
PSMD13 (115849541): 26S proteasome regulatory subunit N9 [K03039]
PSMC2 (115840881): 26S proteasome regulatory subunit T1 [K03061]
PSMC1 (115867338): 26S proteasome regulatory subunit T2 [K03062]
PSMC4 (115862437): 26S proteasome regulatory subunit T3 [K03063]
PSMC6 (115852296): 26S proteasome regulatory subunit T4 [K03064]
PSMC3 (115857464): 26S proteasome regulatory subunit T5 [K03065]
PSMC5 (115845469): 26S proteasome regulatory subunit T6 [K03066]
TNF (115849411): (RefSeq) tumor necrosis factor [K03156]
TNFRSF1A (115841052): tumor necrosis factor receptor superfamily member 1A [K03158]
TRAF2 (115842887): TNF receptor-associated factor 2 [K03173; EC 2.3.2.27]
EIF2S1 (115852419): (RefSeq) eukaryotic translation initiation factor 2 subunit 1 [K03237]
CAT (115857562): catalase [K03781; EC 1.11.1.6]
NDUFS1 (115851722): NADH dehydrogenase (ubiquinone) Fe-S protein 1 [K03934; EC 7.1.1.2]
NDUFS2 (115844811): NADH dehydrogenase (ubiquinone) Fe-S protein 2 [K03935; EC 7.1.1.2]
NDUFS3 (115857458): NADH dehydrogenase (ubiquinone) Fe-S protein 3 [K03936; EC 7.1.1.2]
NDUFS4 (115866460): NADH dehydrogenase (ubiquinone) Fe-S protein 4 [K03937]
NDUFS5 (115859485): NADH dehydrogenase (ubiquinone) Fe-S protein 5 [K03938]
NDUFS6 (115853185): NADH dehydrogenase (ubiquinone) Fe-S protein 6 [K03939]
NDUFS7 (115846588): NADH dehydrogenase (ubiquinone) Fe-S protein 7 [K03940; EC 7.1.1.2]
NDUFS8 (115840441): NADH dehydrogenase (ubiquinone) Fe-S protein 8 [K03941; EC 7.1.1.2]
NDUFV1 (115840444): NADH dehydrogenase (ubiquinone) flavoprotein 1 [K03942; EC 7.1.1.2]
NDUFV2 (115842043): NADH dehydrogenase (ubiquinone) flavoprotein 2 [K03943; EC 7.1.1.2]
NDUFV3 (115841516): NADH dehydrogenase (ubiquinone) flavoprotein 3 [K03944]
NDUFA1 (115848960): NADH dehydrogenase (ubiquinone) 1 alpha subcomplex subunit 1 [K03945]
NDUFA2 (115860031): NADH dehydrogenase (ubiquinone) 1 alpha subcomplex subunit 2 [K03946]
NDUFA3 (115847780): NADH dehydrogenase (ubiquinone) 1 alpha subcomplex subunit 3 [K03947]
COXFA4 (115853648): NADH dehydrogenase (ubiquinone) 1 alpha subcomplex subunit 4 [K03948]
COXFA4L2 (115858566): NADH dehydrogenase (ubiquinone) 1 alpha subcomplex subunit 4 [K03948]
NDUFA5 (115853897): NADH dehydrogenase (ubiquinone) 1 alpha subcomplex subunit 5 [K03949]
NDUFA6 (115852721): NADH dehydrogenase (ubiquinone) 1 alpha subcomplex subunit 6 [K03950]
NDUFA7 (115865149): NADH dehydrogenase (ubiquinone) 1 alpha subcomplex subunit 7 [K03951]
NDUFA8 (115854512): NADH dehydrogenase (ubiquinone) 1 alpha subcomplex subunit 8 [K03952]
NDUFA9 (115841064): NADH dehydrogenase (ubiquinone) 1 alpha subcomplex subunit 9 [K03953]
NDUFA10 (115853998): NADH dehydrogenase (ubiquinone) 1 alpha subcomplex subunit 10 [K03954]
NDUFAB1 (115861100): NADH dehydrogenase (ubiquinone) 1 alpha/beta subcomplex 1, acyl-carrier protein [K03955]
NDUFA11 (115865086): NADH dehydrogenase (ubiquinone) 1 alpha subcomplex subunit 11 [K03956]
NDUFB2 (115851759): NADH dehydrogenase (ubiquinone) 1 beta subcomplex subunit 2 [K03958]
NDUFB3 (115852311): NADH dehydrogenase (ubiquinone) 1 beta subcomplex subunit 3 [K03959]
NDUFB4 (115853967): NADH dehydrogenase (ubiquinone) 1 beta subcomplex subunit 4 [K03960]
NDUFB5 (115856603): NADH dehydrogenase (ubiquinone) 1 beta subcomplex subunit 5 [K03961]
NDUFB7 (115865242): NADH dehydrogenase (ubiquinone) 1 beta subcomplex subunit 7 [K03963]
NDUFB8 (115857903): NADH dehydrogenase (ubiquinone) 1 beta subcomplex subunit 8 [K03964]
NDUFB9 (115863222): NADH dehydrogenase (ubiquinone) 1 beta subcomplex subunit 9 [K03965]
NDUFB10 (115848157): NADH dehydrogenase (ubiquinone) 1 beta subcomplex subunit 10 [K03966]
NDUFC1 (115863729): NADH dehydrogenase (ubiquinone) 1 subunit C1 [K03967]
NDUFC2 (115841732): NADH dehydrogenase (ubiquinone) 1 subunit C2 [K03968]
PPP3CC (115840115): serine/threonine-protein phosphatase 2B catalytic subunit [K04348; EC 3.1.3.16]
PPP3CB (115856381): serine/threonine-protein phosphatase 2B catalytic subunit [K04348; EC 3.1.3.16]
PPP3CA (115858048): serine/threonine-protein phosphatase 2B catalytic subunit [K04348; EC 3.1.3.16]
ATF4 (115852776): cyclic AMP-dependent transcription factor ATF-4 [K04374]
RAC1 (115846836): (RefSeq) ras-related C3 botulinum toxin substrate 1 [K04392]
CASP9 (115864256): caspase 9 [K04399; EC 3.4.22.62]
MAP3K5 (115851408): mitogen-activated protein kinase kinase kinase 5 [K04426; EC 2.7.11.25]
MAP2K3 (115855723): mitogen-activated protein kinase kinase 3 [K04432; EC 2.7.12.2]
MAP2K6 (115842766): mitogen-activated protein kinase kinase 6 [K04433; EC 2.7.12.2]
MAPK11 (115852631): p38 MAP kinase [K04441; EC 2.7.11.24]
MAPK12 (115852632): p38 MAP kinase [K04441; EC 2.7.11.24]
MAPK13 (115860778): p38 MAP kinase [K04441; EC 2.7.11.24]
MAPK14 (115860779): p38 MAP kinase [K04441; EC 2.7.11.24]
TP53 (115855875): tumor protein p53 [K04451]
DDIT3 (115858560): DNA damage-inducible transcript 3 [K04452]
UBQLN3 (115839494): (RefSeq) ubiquilin-3 [K04523]
UBQLN1 (115840212): (RefSeq) ubiquilin-1 isoform X1 [K04523]
UBQLN4 (115844829): (RefSeq) ubiquilin-4 [K04523]
UBQLN2 (115849975): (RefSeq) ubiquilin-2 [K04523]
SOD1 (115865765): superoxide dismutase, Cu-Zn family [K04565; EC 1.15.1.1]
CCS (115840483): copper chaperone for superoxide dismutase [K04569]
BCL2L1 (115839362): Bcl-2-like 1 (apoptosis regulator Bcl-X) [K04570]
115851257: Bcl-2-like 1 (apoptosis regulator Bcl-X) [K04570]
NEFL (115865002): neurofilament light polypeptide [K04572]
NEFM (115865001): neurofilament medium polypeptide (neurofilament 3) [K04573]
NEFH (115855542): neurofilament heavy polypeptide [K04574]
ALS2 (115852049): amyotrophic lateral sclerosis 2 protein [K04575]
HAP1 (115843826): (RefSeq) LOW QUALITY PROTEIN: huntingtin-associated protein 1 [K04647]
DCTN1 (115864127): (RefSeq) dynactin subunit 1 isoform X8 [K04648]
BID (115841122): BH3 interacting domain death agonist [K04726]
ERBB4 (115851238): receptor tyrosine-protein kinase erbB-4 [K05085; EC 2.7.10.1]
TNFRSF1B (115864453): tumor necrosis factor receptor superfamily member 1B [K05141]
GRIA1 (115840796): glutamate receptor 1 [K05197]
GRIA2 (115858145): glutamate receptor 2 [K05198]
GRIN1 (115842868): glutamate receptor ionotropic, NMDA 1 [K05208]
GRIN2A (115867575): glutamate receptor ionotropic, NMDA 2A [K05209]
GRIN2B (115844340): glutamate receptor ionotropic, NMDA 2B [K05210]
GRIN2C (115842594): glutamate receptor ionotropic, NMDA 2C [K05211]
GRIN2D (115862224): glutamate receptor ionotropic, NMDA 2D [K05212]
TBK1 (115858506): (RefSeq) serine/threonine-protein kinase TBK1 [K05410; EC 2.7.11.10]
NRG1 (115840189): (RefSeq) pro-neuregulin-1, membrane-bound isoform isoform X2 [K05455]
NRG2 (115860051): neuregulin 2 [K05456]
NRG3 (115856448): neuregulin 3 [K05457]
SLC1A2 (115857547): solute carrier family 1 (glial high affinity glutamate transporter), member 2 [K05613]
PINK1 (115863325): (RefSeq) serine/threonine-protein kinase PINK1, mitochondrial isoform X1 [K05688; EC 2.7.11.1]
ACTG1 (115845336): actin beta/gamma 1 [K05692]
ACTB (115847114): actin beta/gamma 1 [K05692]
115856409: actin beta/gamma 1 [K05692]
PFN3 (115847219): (RefSeq) profilin-3 [K05759]
PFN4 (115854263): (RefSeq) profilin-4 [K05759]
PFN1 (115855902): (RefSeq) profilin-1 [K05759]
PFN2 (115861987): (RefSeq) profilin-2 isoform X2 [K05759]
138842502: profilin-1-like [K05759]
VDAC1 (115860131): voltage-dependent anion channel protein 1 [K05862]
PPP3R1 (115864050): serine/threonine-protein phosphatase 2B regulatory subunit [K06268]
ADRM1 (115844479): 26S proteasome regulatory subunit N13 [K06691]
MTOR (115864626): (RefSeq) serine/threonine-protein kinase mTOR [K07203; EC 2.7.11.1]
TUBB6 (115842016): tubulin beta [K07375]
TUBB4B (115842862): tubulin beta [K07375]
TUBB1 (115844447): tubulin beta [K07375]
TUBB3 (115848609): tubulin beta [K07375]
TUBB (115849645): tubulin beta [K07375]
TUBB4A (115865102): tubulin beta [K07375]
115866214: tubulin beta [K07375]
TUBB2A (115866216): tubulin beta [K07375]
PRPH (115841354): peripherin [K07607]
RAB1A (115864038): (RefSeq) ras-related protein Rab-1A [K07874]
RAB5A (115863460): (RefSeq) ras-related protein Rab-5A isoform X1 [K07887]
RAB8A (115865444): (RefSeq) ras-related protein Rab-8A [K07901]
RAB39B (115849208): (RefSeq) ras-related protein Rab-39B [K07925]
ULK2 (115855778): (RefSeq) serine/threonine-protein kinase ULK2 isoform X1 [K08269; EC 2.7.11.1]
ATG13 (115857484): (RefSeq) autophagy-related protein 13 isoform X4 [K08331]
PIK3R4 (115863490): (RefSeq) phosphoinositide 3-kinase regulatory subunit 4 [K08333; EC 2.7.11.1]
BECN1 (115843823): (RefSeq) beclin-1 isoform X1 [K08334]
BECN2 (115859553): (RefSeq) beclin-2 [K08334]
115844869: cytochrome c-like [K08738]
ERN1 (115845429): serine/threonine-protein kinase/endoribonuclease IRE1 [K08852; EC 2.7.11.1, 3.1.26.-]
EIF2AK3 (115842470): eukaryotic translation initiation factor 2-alpha kinase 3 [K08860; EC 2.7.11.1]
XBP1 (115855441): (RefSeq) LOW QUALITY PROTEIN: X-box-binding protein 1 [K09027]
ATF6 (115847517): cyclic AMP-dependent transcription factor ATF-6 alpha [K09054]
TPR (115861844): nucleoprotein TPR [K09291]
HSPA5 (115854476): (RefSeq) endoplasmic reticulum chaperone BiP [K09490; EC 5.6.1.10]
KIF5B (115839989): (RefSeq) kinesin-1 heavy chain [K10396; EC 5.6.1.3]
KIF5C (115851074): (RefSeq) kinesin heavy chain [K10396; EC 5.6.1.3]
KIF5A (115858555): (RefSeq) kinesin heavy chain isoform X1 [K10396; EC 5.6.1.3]
KLC2 (115840500): kinesin light chain [K10407]
KLC4 (115860673): kinesin light chain [K10407]
KLC3 (115862301): kinesin light chain [K10407]
DNAH6 (115842525): dynein axonemal heavy chain [K10408]
DNAH17 (115842723): dynein axonemal heavy chain [K10408]
DNAH7 (115852803): dynein axonemal heavy chain [K10408]
DNAH5 (115853218): dynein axonemal heavy chain [K10408]
DNAH11 (115853607): dynein axonemal heavy chain [K10408]
DNAH10 (115855189): dynein axonemal heavy chain [K10408]
DNAH9 (115855809): dynein axonemal heavy chain [K10408]
DNAH2 (115855870): dynein axonemal heavy chain [K10408]
DNAH1 (115858955): dynein axonemal heavy chain [K10408]
DNAH8 (115860734): dynein axonemal heavy chain [K10408]
DNAH3 (115861073): dynein axonemal heavy chain [K10408]
DNAI1 (115840190): dynein axonemal intermediate chain 1 [K10409]
DNAL1 (115839687): dynein axonemal light chain 1 [K10411]
DNAL4 (115852796): dynein axonemal light chain 4 [K10412]
DCTN2 (115858558): dynactin 2 [K10424]
DCTN3 (115840196): dynactin 3 [K10425]
DCTN4 (115840767): dynactin 4 [K10426]
DCTN5 (115861105): dynactin 5 [K10427]
DCTN6 (115840043): dynactin 6 [K10428]
115852050: dynactin 6 [K10428]
MAP1LC3A (115839312): (RefSeq) microtubule-associated proteins 1A/1B light chain 3A isoform X2 [K10435]
MAP1LC3B (115848406): (RefSeq) microtubule-associated proteins 1A/1B light chain 3B [K10435]
MAP1LC3C (115859554): (RefSeq) microtubule-associated proteins 1A/1B light chain 3C [K10435]
SETX (115842967): ATP-dependent RNA/DNA helicase, senataxin [K10706; EC 5.6.2.5, 5.6.2.3]
VAPB (115844426): (RefSeq) vesicle-associated membrane protein-associated protein B/C [K10707]
SEM1 (115853675): (RefSeq) 26S proteasome complex subunit SEM1 isoform X1 [K10881]
DNAI2 (115842731): dynein axonemal intermediate chain 2 [K11143]
NDUFB11 (115849007): NADH dehydrogenase (ubiquinone) 1 beta subcomplex subunit 11 [K11351]
NDUFA12 (115853010): NADH dehydrogenase (ubiquinone) 1 alpha subcomplex subunit 12 [K11352]
NDUFA13 (115865330): NADH dehydrogenase (ubiquinone) 1 alpha subcomplex subunit 13 [K11353]
HDAC6 (115847186): (RefSeq) histone deacetylase 6 isoform X1 [K11407; EC 3.5.1.98]
TOMM40L (115844595): mitochondrial import receptor subunit TOM40 [K11518]
TOMM40 (115862320): mitochondrial import receptor subunit TOM40 [K11518]
DERL1 (115863201): Derlin-1 [K11519]
115846364: E3 SUMO-protein ligase RanBP2 [K12172; EC 2.3.2.-]
CHMP2B (115855594): (RefSeq) charged multivesicular body protein 2b [K12192]
TANK (115851022): TRAF family member-associated NF-kappa-B activator [K12650]
115841653: LOW QUALITY PROTEIN: heterogeneous nuclear ribonucleoprotein A3-like [K12741]
115850186: heterogeneous nuclear ribonucleoprotein A1-like [K12741]
115865742: LOW QUALITY PROTEIN: heterogeneous nuclear ribonucleoprotein A3-like [K12741]
132597905: heterogeneous nuclear ribonucleoprotein A1 [K12741]
ALYREF (115845353): THO complex subunit 4 [K12881]
NCBP1 (115838661): nuclear cap-binding protein subunit 1 [K12882]
SRSF3 (115860767): serine/arginine-rich splicing factor 3 [K12892]
SRSF7 (115854107): serine/arginine-rich splicing factor 7 [K12896]
FUS (115861236): RNA-binding protein FUS [K13098]
HNRNPA2B1 (115853748): heterogeneous nuclear ribonucleoprotein A2/B1 [K13158]
MATR3 (115860065): matrin 3 [K13213]
NOS1 (115855307): nitric-oxide synthase, brain [K13240; EC 1.14.13.39]
NOS2 (115855718): nitric-oxide synthase, inducible [K13241; EC 1.14.13.39]
VCP (115867808): (RefSeq) transitional endoplasmic reticulum ATPase isoform X1 [K13525]
SEC13 (115844084): (RefSeq) protein SEC13 homolog [K14004]
NXT2 (115841633): NTF2-related export protein 1/2 [K14285]
NXT1 (115861557): NTF2-related export protein 1/2 [K14285]
NUP50 (115852678): nuclear pore complex protein Nup50 [K14295]
NUP153 (115866115): nuclear pore complex protein Nup153 [K14296]
NUP98 (115839483): nuclear pore complex protein Nup98-Nup96 [K14297]
SEH1L (115842001): (RefSeq) nucleoporin SEH1 isoform X2 [K14299]
NUP133 (115843539): nuclear pore complex protein Nup133 [K14300]
NUP107 (115858478): nuclear pore complex protein Nup107 [K14301]
NUP37 (115852937): nuclear pore complex protein Nup37 [K14302]
NUP160 (115857447): nuclear pore complex protein Nup160 [K14303]
NUP85 (115842614): nuclear pore complex protein Nup85 [K14304]
NUP43 (115851335): nuclear pore complex protein Nup43 [K14305]
NUP62CL (115841666): nuclear pore complex protein Nup62 [K14306]
NUP62 (115849036): nuclear pore complex protein Nup62 [K14306]
115852065: nuclear pore complex protein Nup62 [K14306]
NUP58 (115866787): nucleoporin p58/p45 [K14307]
NUP54 (115864345): nuclear pore complex protein Nup54 [K14308]
NUP93 (115847833): nuclear pore complex protein Nup93 [K14309]
NUP205 (115851712): nuclear pore complex protein Nup205 [K14310]
NUP188 (115854403): nuclear pore complex protein Nup188 [K14311]
NUP155 (115866524): nuclear pore complex protein Nup155 [K14312]
NUP35 (115849232): nuclear pore complex protein Nup53 [K14313]
NUP210L (115844608): nuclear pore complex protein Nup210 [K14314]
NUP210 (115848669): nuclear pore complex protein Nup210 [K14314]
NDC1 (115860435): nucleoporin NDC1 [K14315]
115848762: LOW QUALITY PROTEIN: POM121-like protein 2 [K14316]
NUP214 (115842976): nuclear pore complex protein Nup214 [K14317]
SQSTM1 (115846230): (RefSeq) sequestosome-1 isoform X2 [K14381]
ACTR1B (115843145): centractin [K16575]
ACTR1A (115857940): centractin [K16575]
ACTR10 (115852338): actin-related protein 10 [K16576]
115853423: actin-related protein 10 [K16576]
ANG (115845886): (RefSeq) angiogenin isoform X1 [K16631; EC 3.1.27.-]
ANXA7 (115856378): annexin A7/11 [K17095]
ANXA11 (115856434): annexin A7/11 [K17095]
RB1CC1 (115855029): (RefSeq) RB1-inducible coiled-coil protein 1 isoform X1 [K17589]
ATG14 (115852321): (RefSeq) beclin 1-associated autophagy-related key regulator [K17889]
ATG2A (115840571): (RefSeq) autophagy-related protein 2 homolog A isoform X2 [K17906]
ATG2B (115867262): (RefSeq) autophagy-related protein 2 homolog B isoform X1 [K17906]
WIPI1 (115842757): (RefSeq) WD repeat domain phosphoinositide-interacting protein 1 isoform X3 [K17908]
WIPI2 (115847116): (RefSeq) WD repeat domain phosphoinositide-interacting protein 2 isoform X1 [K17908]
AMBRA1 (115857489): (RefSeq) activating molecule in BECN1-regulated autophagy protein 1 isoform X3 [K17985]
GLE1 (115854419): nucleoporin GLE1 [K18723]
SPG11 (115845186): spatacsin [K19026]
ATG101 (115849984): (RefSeq) autophagy-related protein 101 [K19730]
OPTN (115840047): (RefSeq) optineurin isoform X1 [K19946]
SIGMAR1 (115840198): sigma non-opioid intracellular receptor [K20719]
MCU (115856362): calcium uniporter protein, mitochondrial [K20858]
NRBF2 (115847947): (RefSeq) nuclear receptor-binding factor 2 [K21246]
115866580: nuclear receptor-binding factor 2-like isoform X1 [K21246]
ULK1 (115855148): (RefSeq) serine/threonine-protein kinase ULK1 isoform X1 [K21357; EC 2.7.11.1]
CHCHD10 (115841901): coiled-coil-helix-coiled-coil-helix domain-containing protein 10 [K22759]
FIG4 (115866935): phosphatidylinositol 3,5-bisphosphate 5-phosphatase [K22913; EC 3.1.3.-]
TARDBP (115864662): TAR DNA-binding protein 43 [K23600]
C9orf72 (115839030): (RefSeq) guanine nucleotide exchange factor C9orf72 homolog [K23609]
WDR41 (115846937): (RefSeq) WD repeat-containing protein 41 isoform X4 [K23610]
SMCR8 (115855757): (RefSeq) guanine nucleotide exchange protein SMCR8 [K23611]
ATXN2 (115855281): ataxin-2 [K23625]
ATXN2L (115861150): ataxin-2 [K23625]

This pathway is Amyotrophic lateral sclerosis - Globicephala melas (long-finned pilot whale).
KEGG pathway gmf05014
Class: Human Diseases > Neurodegenerative disease
